Pathway: ABC transporters - Dermabacter vaginalis
KEGG pathway dva02010
Organism: Dermabacter vaginalis (Prokaryotes > Bacteria > Actinomycetota > Dermabacter)
The steps and any description are KEGG's general ones. This genome's genes are matched to them by orthology.
Only part of this genome's gene assignments is listed here.
Class: Environmental Information Processing > Membrane transport

[Interactions and regulation (reference wiring, genes placed by orthology)]
Key: -> activation, -| inhibition, => induced expression, =| repressed expression, --- binding, -+- dissociation, ..> indirect effect, -/- lost interaction, ... state change.
Orthophosphate is linked to the complex of DAD186_18490 [pstB] + DAD186_18520 [pstS] (relation type not given)
Orthophosphoric monoester is linked to DAD186_21010 [phnC] (relation type not given)
Teichoic acid is linked to DAD186_20480 [tagH] (relation type not given)
Hemine is linked to DAD186_18180 [hrtB] (relation type not given)
Molybdate is linked to DAD186_08880 [modC] (relation type not given)
L-Cystine is linked to DAD186_08020 [tcyC] (relation type not given)
Galactose oligosaccharide/Cyclomaltodextrin/Maltodextrin is linked to DAD186_08190 [ganQ] (relation type not given)
D-Methionine is linked to DAD186_01670 [metN] (relation type not given)
alpha,alpha-Trehalose/Maltose is linked to the complex of DAD186_03410 [thuG] + DAD186_03420 [thuF] + DAD186_03430 [thuE] (relation type not given)
Cellobiose is linked to the complex of DAD186_02120 [cebG] + DAD186_02170 [cebF] (relation type not given)
Chitobiose is linked to the complex of DAD186_07840 [dasC] + DAD186_07850 [dasB] (relation type not given)
Coelichelin/Fe-enterobactin is linked to DAD186_06460 [fepC]/DAD186_06780 [fepC] (relation type not given)
Adenosine/Inosine/Uridine is linked to DAD186_15510 [nupA] (relation type not given)
Zinc cation is linked to the complex of DAD186_10080 [znuC] + DAD186_10090 [znuA] (relation type not given)
Zinc cation/Manganese/Fe2+ is linked to the complex of DAD186_02260 [troB] + DAD186_02240 [troD] + DAD186_02250 [troC] (relation type not given)
AI-2/D-Ribose/D-Xylose is linked to DAD186_20890 [rbsA] (relation type not given)
Biotin is linked to DAD186_18040 [bioY] (relation type not given)
Biotin is linked to the complex of DAD186_20380 [ecfT] + DAD186_18040 [bioY] (relation type not given)

[Genes]
DAD186_08880: hypothetical protein [K02017; EC 7.3.2.5]
DAD186_18490: phosphate import ATP-binding protein PstB [K02036; EC 7.3.2.1]
DAD186_18520: phosphate ABC transporter, phosphate-binding protein PstS [K02040]
DAD186_21010: phosphonate-transporting ATPase [K02041; EC 7.3.2.2]
DAD186_01670: hypothetical protein [K02071]
DAD186_18040: hypothetical protein [K03523]
DAD186_20480: techoic acid ABC transporter ATP-binding protein [K09693; EC 7.5.2.4]
DAD186_18180: hypothetical protein [K09813]
DAD186_10090: hypothetical protein [K09815]
DAD186_10080: hypothetical protein [K09817; EC 7.2.2.20]
DAD186_08020: hypothetical protein [K10010; EC 7.4.2.1]
DAD186_03430: hypothetical protein [K10236]
DAD186_03420: hypothetical protein [K10237]
DAD186_03410: hypothetical protein [K10238]
DAD186_02170: hypothetical protein [K10241]
DAD186_02120: hypothetical protein [K10242]
DAD186_20890: ABC transporter related [K10441; EC 7.5.2.7]
DAD186_02250: hypothetical protein [K11708]
DAD186_02240: hypothetical protein [K11709]
DAD186_02260: hypothetical protein [K11710; EC 7.2.2.5]
DAD186_08190: hypothetical protein [K15772]
DAD186_20380: hypothetical protein [K16785]
DAD186_07850: hypothetical protein [K17330]
DAD186_07840: hypothetical protein [K17331]
DAD186_06460: iron-enterobactin transporter ATP-binding protein [K23188; EC 7.2.2.17, 7.2.2.-]
DAD186_06780: hypothetical protein [K23188; EC 7.2.2.17, 7.2.2.-]
DAD186_15510: hypothetical protein [K23537]
